Organism: Pulveribacter suum. Proteins placed by automatic annotation (unreviewed entries).

Member: 3-deoxy-8-phosphooctulonate synthase (EC 2.5.1.55). Genes: kdsA (C7H73_13175, A0A2P1NND0)
  D-arabinose 5-phosphate + phosphoenolpyruvate + H2O = 3-deoxy-alpha-D-manno-2-octulosonate-8-phosphate + phosphate [RHEA:14053]

Pathway: lipopolysaccharide biosynthesis (bacterial outer membrane biogenesis) in Pulveribacter suum.
